Phosphatidylglycerol biosynthesis in Limimonas halophila

Class: Phospholipid metabolism. Proteins placed by automatic annotation (unreviewed entries).

Sub-pathway: phosphatidylglycerol from CDP-diacylglycerol
Step 2 of 2: phosphatidylglycerophosphatase (EC 3.1.3.27). Genes: SAMN05216241_102108 (A0A1G7NCD9)
  a 1,2-diacyl-sn-glycero-3-phospho-(1'-sn-glycero-3'-phosphate) + H2O = a 1,2-diacyl-sn-glycero-3-phospho-(1'-sn-glycerol) + phosphate [RHEA:33751]
